Quorum sensing - Metabacillus hrfriensis
KEGG pathway mhrf02024
Organism: Metabacillus hrfriensis (Prokaryotes > Bacteria > Bacilli > Metabacillus)
Derived from the reference map by orthology, which does not show that the pathway is active here.
Only part of this genome's gene assignments is listed here.
Class: Cellular Processes > Cellular community - prokaryotes

Quorum sensing (QS) is a regulatory system that allows bacteria to share information about cell density and adjust gene expression accordingly. All QS bacteria produce and release chemical signal molecules called autoinducers (AIs) that increase in concentration as a function of cell density. The most commonly studied AIs belong to one of the following three categories: acylated homoserine lactones, also referred to as AI-1, used by Gram-negative bacteria; peptide signals, used by Gram-positive bacteria; and AI-2, used by both Gram-negative and Gram-positive bacteria. QS can be divided into at least 4 steps: production of AIs by the bacterial cell; release of AIs, either actively or passively, into the surrounding environment; recognition of AIs by specific receptors; and leading to changes in gene regulation once they exceed a threshold concentration. The processes controlled by QS include virulence, competence, conjugation, antibiotic production, motility, sporulation, and biofilm formation.

Genes
- trpE (QLQ22_16625): anthranilate synthase component I [K01657; EC 4.1.3.27]
- QLQ22_18935: AMP-binding protein [K01897; EC 6.2.1.3]
- QLQ22_10145: branched-chain amino acid ABC transporter permease [K01997]
- QLQ22_03490: ABC transporter ATP-binding protein [K02031]
- comX (QLQ22_21305): competence protein ComX [K02253]
- secA (QLQ22_23135): preprotein translocase subunit SecA [K03070; EC 7.4.2.8]
- secE (QLQ22_00670): preprotein translocase subunit SecE [K03073]
- secG (QLQ22_22745): preprotein translocase subunit SecG [K03075]
- secY (QLQ22_00845): preprotein translocase subunit SecY [K03076]
- ffh (QLQ22_10895): signal recognition particle subunit SRP54 [K03106; EC 3.6.5.4]
- ftsY (QLQ22_10885): fused signal recognition particle receptor [K03110]
- yajC (QLQ22_18505): preprotein translocase subunit YajC [K03210]
- yidC (QLQ22_13740): YidC/Oxa1 family membrane protein insertase [K03217]
- spoIIIJ (QLQ22_24985): YidC/Oxa1 family membrane protein insertase [K03217]
- hfq (QLQ22_11990): host factor-I protein [K03666]
- spo0A (QLQ22_17440): two-component system, response regulator, stage 0 sporulation protein A [K07699]
- lsrF (QLQ22_05200): 3-hydroxy-5-phosphonooxypentane-2,4-dione thiolase [K08321; EC 2.3.1.245]
- QLQ22_05180: ATP-binding cassette domain-containing protein [K10558]
- lsrK (QLQ22_05190): autoinducer-2 kinase [K11216; EC 2.7.1.189]
- ribD (QLQ22_16985): diaminohydroxyphosphoribosylaminopyrimidine deaminase / 5-amino-6-(5-phosphoribosylamino)uracil reductase [K11752; EC 3.5.4.26, 1.1.1.193]
- secDF (QLQ22_18480): SecD/SecF fusion protein [K12257]
- QLQ22_05985: ABC transporter permease [K15582]
